One subsystem of EMBL GEMs Pediococcus stilesii DSM 18001, a genome-scale metabolic model of Pediococcus stilesii DSM 18001: 78 reactions and 74 genes.
The model file names no subsystems; reactions are grouped by the subsystem or pathway that their identifiers have in BiGG, VMH, KEGG or MetaCyc, so a group may be only a fragment of its pathway.

reaction | equation | compartment | EC | gene rule | PMID
2  hydroxymethyl phenol transport inout via proton symport | H+ [extracellular space] + 2 Hydroxymethyl phenol [extracellular space] <-> H+ [cytosol] + 2 Hydroxymethyl phenol [cytosol] | several | - | - | -
2 Phosphoglycolate transport inout via proton symport | H+ [extracellular space] + 2-Phosphoglycolate [extracellular space] <-> 2-Phosphoglycolate [cytosol] + H+ [cytosol] | several | - | - | -
L arabinitol transport via passive diffusion | L Arabinitol [extracellular space] <-> L Arabinitol [cytosol] | several | - | - | -
4 aminobenzoate extracellular to cytosol | 4-Aminobenzoate [extracellular space] <-> 4-Aminobenzoate [cytosol] | several | - | - | -
L-alanine transport via ABC system | ATP [cytosol] + H2O [cytosol] + L-Alanine [extracellular space] -> ADP [cytosol] + L-Alanine [cytosol] + H+ [cytosol] + Phosphate [cytosol] | several | - | WP_057802202.1 and WP_057802205.1 and WP_057802206.1 and WP_057802209.1 and WP_057802211.1 | -
L-arabinose transport via ABC system | ATP [cytosol] + H2O [cytosol] + L-Arabinose [extracellular space] -> ADP [cytosol] + L-Arabinose [cytosol] + H+ [cytosol] + Phosphate [cytosol] | several | 3.6.3.17 | WP_057803147.1 | -
Arbutin transport via PEPPyr PTS | Phosphoenolpyruvate [cytosol] + Arbutin [extracellular space] -> Arbutin 6-phosphate [cytosol] + Pyruvate [cytosol] | several | - | WP_002833902.1 and WP_057804010.1 and WP_083484696.1 | -
Calcium efflux  via ABC system | ATP [cytosol] + Calcium [cytosol] + H2O [cytosol] -> ADP [cytosol] + H+ [cytosol] + Phosphate [cytosol] + Calcium [extracellular space] | several | 3.6.3, 3.6.3.8 | WP_057803852.1 | -
Cadmium transport out via ABC system | ATP [cytosol] + Cadmium [cytosol] + H2O [cytosol] -> ADP [cytosol] + H+ [cytosol] + Phosphate [cytosol] + Cadmium [extracellular space] | several | 3.6.3.46 | WP_057803490.1 | -
Cadminum transport out via antiport | Cadmium [cytosol] + H+ [extracellular space] + Potassium [extracellular space] -> H+ [cytosol] + Potassium [cytosol] + Cadmium [extracellular space] | several | - | WP_057802218.1 | -
Cellobiose transport via PEP:Pyr PTS | Phosphoenolpyruvate [cytosol] + Cellobiose [extracellular space] -> Pyruvate [periplasm] + 6pgg c [cytosol] | several | - | WP_057803407.1 | -
Choline transport via ABC system | ATP [cytosol] + H2O [cytosol] + Choline [extracellular space] -> ADP [cytosol] + Choline [cytosol] + H+ [cytosol] + Phosphate [cytosol] | several | - | (WP_057803476.1 and WP_083484697.1) or (WP_057802113.1 and WP_057803155.1 and WP_057803157.1 and WP_057803158.1) or (WP_057803155.1 and WP_057803157.1 and WP_057803158.1 and WP_057803160.1) | -
Choline sulfate transport in via ABC system | ATP [cytosol] + H2O [cytosol] + Choline sulfate [extracellular space] -> ADP [cytosol] + H+ [cytosol] + Phosphate [cytosol] + Choline sulfate [cytosol] | several | - | WP_057803155.1 and WP_057803157.1 and WP_057803158.1 and WP_057803160.1 | -
Cobalt transport via ABC system | ATP [cytosol] + H2O [cytosol] + Co2+ [extracellular space] -> ADP [cytosol] + Co2+ [cytosol] + H+ [cytosol] + Phosphate [cytosol] | several | - | WP_057801777.1 and WP_057801778.1 and WP_057801780.1 | -
L-carnitine transport via ABC system | ATP [cytosol] + H2O [cytosol] + L-Carnitine [extracellular space] -> ADP [cytosol] + L-Carnitine [cytosol] + H+ [cytosol] + Phosphate [cytosol] | several | - | (WP_057803476.1 and WP_083484697.1) or (WP_057803155.1 and WP_057803157.1 and WP_057803158.1 and WP_057803160.1) | -
Cytosine transport in via proton symport | Cytosine [extracellular space] + H+ [extracellular space] -> Cytosine [cytosol] + H+ [cytosol] | several | - | WP_057803478.1 | -
Copper export via ATPase | ATP [cytosol] + Cu2+ [cytosol] + H2O [cytosol] -> ADP [cytosol] + H+ [cytosol] + Phosphate [cytosol] + Cu2+ [extracellular space] | several | 3.6.3.4 | WP_057802858.1 or WP_057803490.1 or WP_057803493.1 | -
Diacetyl transport out via proton antiport | H+ [extracellular space] + Diacetyl [cytosol] -> H+ [cytosol] + Diacetyl [extracellular space] | several | - | - | -
D-alanine transport via proton symport | D-Alanine [extracellular space] + H+ [extracellular space] <-> D-Alanine [cytosol] + H+ [cytosol] | several | - | WP_057804289.1 or WP_083484706.1 | -
Dodecanoate transport via proton symport | Dodecanoate (n-C12:0) [periplasm] + H+ [periplasm] -> Dodecanoate (n-C12:0) [cytosol] + H+ [cytosol] | several | - | - | -
Dextrin transport in via proton symport | H+ [extracellular space] + Dextrin [extracellular space] -> H+ [cytosol] + Dextrin [cytosol] | several | - | - | -
Dipeptide transport via ABC system  cgly | ATP [cytosol] + H2O [cytosol] + Cys-Gly [extracellular space] -> ADP [cytosol] + Cys-Gly [cytosol] + H+ [cytosol] + Phosphate [cytosol] | several | - | WP_057803513.1 and WP_057803515.1 and WP_057803517.1 and WP_057803642.1 | -
D-serine transport via proton symport | H+ [extracellular space] + D-Serine [extracellular space] <-> H+ [cytosol] + D-Serine [cytosol] | several | - | WP_057804289.1 or WP_083484706.1 | -
Iron (II) transport via ABC system | ATP [cytosol] + H2O [cytosol] + Fe2+ [extracellular space] -> ADP [cytosol] + Fe2+ [cytosol] + H+ [cytosol] + Phosphate [cytosol] | several | - | WP_057803764.1 | -
D-fructose transport via PEP:Pyr PTS | Phosphoenolpyruvate [cytosol] + D-Fructose [extracellular space] -> D-Fructose 1-phosphate [cytosol] + Pyruvate [cytosol] | several | - | WP_057802689.1 or (WP_002833902.1 and WP_057802689.1 and WP_057804010.1) | -
D galactose transport in via proton symport | D-Galactose [extracellular space] + H+ [extracellular space] -> D-Galactose [cytosol] + H+ [cytosol] | several | - | WP_057803273.1 | -
Galactitol transport via PEP:Pyr PTS | Phosphoenolpyruvate [cytosol] + Galactitol [extracellular space] -> Galactitol 1-phosphate [cytosol] + Pyruvate [cytosol] | several | - | WP_057803673.1 and WP_057803675.1 and WP_057803677.1 | -
Gamma butyrobetaine transport in via ABC system | ATP [cytosol] + H2O [cytosol] + Gamma-butyrobetaine [extracellular space] -> ADP [cytosol] + Gamma-butyrobetaine [cytosol] + H+ [cytosol] + Phosphate [cytosol] | several | - | WP_057803155.1 and WP_057803157.1 and WP_057803158.1 and WP_057803160.1 | -
D gluconate transport via proton symport | H+ [extracellular space] + D Gluconate [extracellular space] -> H+ [cytosol] + D Gluconate [cytosol] | several | - | WP_057802333.1 | -
D-gluconate transport via proton symport, reversible | D-Gluconate [extracellular space] + H+ [extracellular space] <-> D-Gluconate [cytosol] + H+ [cytosol] | several | - | WP_057802333.1 | -
D-glucose transport via PEP:Pyr PTS | Phosphoenolpyruvate [cytosol] + D-Glucose [extracellular space] -> D-Glucose 6-phosphate [cytosol] + Pyruvate [cytosol] | several | - | WP_002833902.1 and WP_057804010.1 and WP_083484696.1 | -
L-glutamine transport via ABC system | ATP [cytosol] + H2O [cytosol] + L-Glutamine [extracellular space] -> ADP [cytosol] + L-Glutamine [cytosol] + H+ [cytosol] + Phosphate [cytosol] | several | 3.6.3.21 | WP_057803524.1 and WP_057803526.1 and WP_057803528.1 and WP_057803530.1 | -
L-glutamate transport via ABC system | ATP [cytosol] + H2O [cytosol] + L-Glutamate [extracellular space] -> ADP [cytosol] + L-Glutamate [cytosol] + H+ [cytosol] + Phosphate [cytosol] | several | 3.6.3.21 | WP_057803716.1 and WP_083484694.1 | -
L glutamate transport via proton symport  reversible | L-Glutamate [extracellular space] + H+ [extracellular space] <-> L-Glutamate [cytosol] + H+ [cytosol] | several | - | WP_057802615.1 | -
Na+/glutamate symport | L-Glutamate [extracellular space] + Sodium [extracellular space] -> L-Glutamate [cytosol] + Sodium [cytosol] | several | - | WP_057802615.1 | -
Glycine betaine transport via ABC system | ATP [cytosol] + H2O [cytosol] + Glycine betaine [extracellular space] -> ADP [cytosol] + Glycine betaine [cytosol] + H+ [cytosol] + Phosphate [cytosol] | several | - | (WP_057803476.1 and WP_083484697.1) or (WP_057803155.1 and WP_057803157.1 and WP_057803158.1 and WP_057803160.1) | -
Glycine betaine transport via proton symport, reversible | Glycine betaine [extracellular space] + H+ [extracellular space] <-> Glycine betaine [cytosol] + H+ [cytosol] | several | - | - | -
Glycerol transport via uniport (facilitated diffusion) | Glycerol [extracellular space] -> Glycerol [cytosol] | several | - | WP_057802841.1 | -
Hexadecanoate transport via proton symport | H+ [periplasm] + Hexadecanoate (n-C16:0) [periplasm] -> H+ [cytosol] + Hexadecanoate (n-C16:0) [cytosol] | several | - | - | -
Ydroxyphenylacetate transport in via proton symporter | H+ [extracellular space] + 4-Hydroxyphenylacetate [extracellular space] <-> H+ [cytosol] + 4-Hydroxyphenylacetate [cytosol] | several | - | - | -
Hydroquinone transport inout via proton symport | H+ [extracellular space] + Hydroquinone [extracellular space] <-> H+ [cytosol] + Hydroquinone [cytosol] | several | - | - | -
L-isoleucine transport via ABC system | ATP [cytosol] + H2O [cytosol] + L-Isoleucine [extracellular space] -> ADP [cytosol] + H+ [cytosol] + L-Isoleucine [cytosol] + Phosphate [cytosol] | several | - | WP_057802202.1 and WP_057802205.1 and WP_057802206.1 and WP_057802209.1 and WP_057802211.1 | -
L isoleucine reversible transport via proton symport | H+ [extracellular space] + L-Isoleucine [extracellular space] <-> H+ [cytosol] + L-Isoleucine [cytosol] | several | - | WP_057802756.1 | -
L-leucine transport via ABC system | ATP [cytosol] + H2O [cytosol] + L-Leucine [extracellular space] -> ADP [cytosol] + H+ [cytosol] + L-Leucine [cytosol] + Phosphate [cytosol] | several | - | WP_057802202.1 and WP_057802205.1 and WP_057802206.1 and WP_057802209.1 and WP_057802211.1 | -
L leucine reversible transport via proton symport | H+ [extracellular space] + L-Leucine [extracellular space] <-> H+ [cytosol] + L-Leucine [cytosol] | several | - | WP_057802756.1 | -
MALTHPabc | ATP [cytosol] + H2O [cytosol] + Maltoheptaose [extracellular space] -> ADP [cytosol] + H+ [cytosol] + Maltoheptaose [cytosol] + Phosphate [cytosol] | several | - | - | -
D-mannose transport via PEP:Pyr PTS | Phosphoenolpyruvate [cytosol] + D-Mannose [extracellular space] -> D-Mannose 6-phosphate [cytosol] + Pyruvate [cytosol] | several | - | WP_057804229.1 or (WP_002833902.1 and WP_057804010.1 and WP_057804229.1) | -
L-methionine transport via ABC system | ATP [cytosol] + H2O [cytosol] + L-Methionine [extracellular space] -> ADP [cytosol] + H+ [cytosol] + L-Methionine [cytosol] + Phosphate [cytosol] | several | - | (WP_057802433.1 and WP_057802435.1 and WP_057802437.1) or (WP_057803395.1 and WP_057803397.1 and WP_057803398.1) | -
L methionine S oxide transport via ABC system | ATP [cytosol] + H2O [cytosol] + L Methionine S oxide [extracellular space] -> ADP [cytosol] + H+ [cytosol] + Phosphate [cytosol] + L Methionine S oxide [cytosol] | several | - | WP_057802433.1 and WP_057802435.1 and WP_057802437.1 | -
L methionine R oxide transport via ABC system | ATP [cytosol] + H2O [cytosol] + L methionine R oxide [extracellular space] -> ADP [cytosol] + H+ [cytosol] + Phosphate [cytosol] + L methionine R oxide [cytosol] | several | - | WP_057802433.1 and WP_057802435.1 and WP_057802437.1 | -
Magnesium transport via ABC system | ATP [cytosol] + H2O [cytosol] + Magnesium [extracellular space] -> ADP [cytosol] + H+ [cytosol] + Magnesium [cytosol] + Phosphate [cytosol] | several | 3.6.3.2 | WP_057803579.1 | -
Magnesium transport in/out via permease (no H+) | Magnesium [extracellular space] -> Magnesium [cytosol] | several | - | WP_057802657.1 | -
Manganese transport via ABC system | ATP [cytosol] + H2O [cytosol] + Mn2+ [extracellular space] -> ADP [cytosol] + H+ [cytosol] + Mn2+ [cytosol] + Phosphate [cytosol] | several | 3.6.3.35 | WP_057803378.1 or (WP_057801393.1 and WP_057803374.1 and WP_057803378.1) | -
Manganese transport in via proton symport | H+ [extracellular space] + Mn2+ [extracellular space] -> H+ [cytosol] + Mn2+ [cytosol] | several | - | WP_057803812.1 | -
Sodium proton antiporter (H:NA is 2) | Sodium [cytosol] + 2 H+ [extracellular space] -> 2 H+ [cytosol] + Sodium [extracellular space] | several | - | WP_057802746.1 | -
Nitrite transport in via proton symport, reversible | H+ [extracellular space] + Nitrite [extracellular space] <-> H+ [cytosol] + Nitrite [cytosol] | several | - | WP_057801523.1 | -
Octadecanoate transport via proton symport | H+ [periplasm] + Octadecanoate (n-C18:0) [periplasm] -> H+ [cytosol] + Octadecanoate (n-C18:0) [cytosol] | several | - | - | -
Octadecenoate transport via proton symport | H+ [periplasm] + Octadecenoate (n-C18:1) [periplasm] -> H+ [cytosol] + Octadecenoate (n-C18:1) [cytosol] | several | - | - | -
Pdima translocase | Phthiocerol dimycocerosate A (Mtb) [cytosol] -> Phthiocerol dimycocerosate A (Mtb) [extracellular space] | several | - | - | -
L phenylalanine reversible transport via proton symport | H+ [extracellular space] + L-Phenylalanine [extracellular space] <-> H+ [cytosol] + L-Phenylalanine [cytosol] | several | - | - | -
Phosphate transport via ABC system | ATP [cytosol] + H2O [cytosol] + Phosphate [extracellular space] -> ADP [cytosol] + H+ [cytosol] + 2 Phosphate [cytosol] | several | 3.6.3.27 | WP_057802169.1 or (WP_057802169.1 and WP_057802173.1 and WP_057802175.1 and WP_057802177.1) | -
L-proline transport via ABC system | ATP [cytosol] + H2O [cytosol] + L-Proline [extracellular space] -> ADP [cytosol] + H+ [cytosol] + Phosphate [cytosol] + L-Proline [cytosol] | several | - | WP_057803476.1 and WP_083484697.1 | -
D-ribose transport via ABC system | ATP [cytosol] + H2O [cytosol] + D-Ribose [extracellular space] -> ADP [cytosol] + H+ [cytosol] + Phosphate [cytosol] + D-Ribose [cytosol] | several | 3.6.3.17 | WP_057803819.1 and WP_057803832.1 | -
Riboflavin transport in via proton symport | H+ [extracellular space] + Riboflavin [extracellular space] -> H+ [cytosol] + Riboflavin [cytosol] | several | - | WP_057803277.1 | -
Salicin transport via PEP:Pyr PTS | Phosphoenolpyruvate [cytosol] + Salicin [extracellular space] -> Pyruvate [cytosol] + Salicin 6-phosphate [cytosol] | several | - | WP_002833902.1 and WP_057804010.1 and WP_083484696.1 | -
L serine reversible transport via proton symport | H+ [extracellular space] + L-Serine [extracellular space] <-> H+ [cytosol] + L-Serine [cytosol] | several | - | WP_057804289.1 or WP_083484706.1 | -
Spermidine transport via ABC system | ATP [cytosol] + H2O [cytosol] + Spermidine [extracellular space] -> ADP [cytosol] + H+ [cytosol] + Phosphate [cytosol] + Spermidine [cytosol] | several | 3.6.3.31 | - | -
Sucrose transport via PEP:Pyr PTS | Phosphoenolpyruvate [cytosol] + Sucrose [extracellular space] -> Pyruvate [cytosol] + Sucrose 6-phosphate [cytosol] | several | - | WP_002833902.1 and WP_057804010.1 and WP_057804101.1 | -
L tryptophan reversible transport via proton symport | H+ [extracellular space] + L-Tryptophan [extracellular space] <-> H+ [cytosol] + L-Tryptophan [cytosol] | several | - | - | -
Tetradecanoate transport via proton symport | H+ [periplasm] + Tetradecanoate (n-C14:0) [periplasm] -> H+ [cytosol] + Tetradecanoate (n-C14:0) [cytosol] | several | - | - | -
L tyrosine reversible transport via proton symport | H+ [extracellular space] + L-Tyrosine [extracellular space] <-> H+ [cytosol] + L-Tyrosine [cytosol] | several | - | - | -
Uracil transport in via proton symport | H+ [extracellular space] + Uracil [extracellular space] -> H+ [cytosol] + Uracil [cytosol] | several | - | WP_057802726.1 | -
Urate permease | H+ [extracellular space] + Urate [extracellular space] <-> H+ [cytosol] + Urate [cytosol] | several | - | WP_057802602.1 or WP_057802865.1 | -
L-valine transport via ABC system | ATP [cytosol] + H2O [cytosol] + L-Valine [extracellular space] -> ADP [cytosol] + H+ [cytosol] + Phosphate [cytosol] + L-Valine [cytosol] | several | - | WP_057802202.1 and WP_057802205.1 and WP_057802206.1 and WP_057802209.1 and WP_057802211.1 | -
L valine reversible transport via proton symport | H+ [extracellular space] + L-Valine [extracellular space] <-> H+ [cytosol] + L-Valine [cytosol] | several | - | WP_057802756.1 | -
Xanthine transport in via proton symport | H+ [extracellular space] + Xanthine [extracellular space] -> H+ [cytosol] + Xanthine [cytosol] | several | - | WP_057802602.1 or WP_057802865.1 | -
Zinc transport out via antiport | Zinc [cytosol] + H+ [extracellular space] + Potassium [extracellular space] -> H+ [cytosol] + Potassium [cytosol] + Zinc [extracellular space] | several | - | WP_057802218.1 | -
Zinc transport via ABC system | ATP [cytosol] + H2O [cytosol] + Zinc [extracellular space] -> ADP [cytosol] + H+ [cytosol] + Phosphate [cytosol] + Zinc [cytosol] | several | 3.6.3.5 | WP_057803378.1 or (WP_057801393.1 and WP_057803374.1 and WP_057803378.1) | -

Genes: WP_057802202.1, WP_057802205.1, WP_057802206.1, WP_057802209.1, WP_057802211.1, WP_057803147.1, WP_002833902.1, WP_057804010.1, WP_083484696.1, WP_057803852.1, WP_057803490.1, WP_057802218.1, WP_057803407.1, WP_057803476.1, WP_083484697.1, WP_057802113.1, WP_057803155.1, WP_057803157.1, WP_057803158.1, WP_057803160.1, WP_057801777.1, WP_057801778.1, WP_057801780.1, WP_057803478.1, WP_057802858.1, WP_057803493.1, WP_057804289.1, WP_083484706.1, WP_057803513.1, WP_057803515.1, WP_057803517.1, WP_057803642.1, WP_057803764.1, WP_057802689.1, WP_057803273.1, WP_057803673.1, WP_057803675.1, WP_057803677.1, WP_057802333.1, WP_057803524.1, WP_057803526.1, WP_057803528.1, WP_057803530.1, WP_057803716.1, WP_083484694.1, WP_057802615.1, WP_057802841.1, WP_057802756.1, WP_057804229.1, WP_057802433.1, WP_057802435.1, WP_057802437.1, WP_057803395.1, WP_057803397.1, WP_057803398.1, WP_057803579.1, WP_057802657.1, WP_057803378.1, WP_057801393.1, WP_057803374.1, WP_057803812.1, WP_057802746.1, WP_057801523.1, WP_057802169.1, WP_057802173.1, WP_057802175.1, WP_057802177.1, WP_057803819.1, WP_057803832.1, WP_057803277.1, WP_057804101.1, WP_057802726.1, WP_057802602.1, WP_057802865.1

Subsystem: Transport